Protein lipoylation via exogenous pathway in Phascolarctos cinereus

Class: Protein modification. Proteins placed by automatic annotation (unreviewed entries).

Sub-pathway: protein N(6)-(lipoyl)lysine from lipoate
Step 2 of 2: lipoyl amidotransferase (EC 2.3.1.200). Genes: LIPT1 (A0A6P5KS24)
  N(6)-[(R)-lipoyl]-L-lysyl-[glycine-cleavage complex H protein] + L-lysyl-[lipoyl-carrier protein] = L-lysyl-[glycine-cleavage complex H protein] + N(6)-[(R)-lipoyl]-L-lysyl-[lipoyl-carrier protein] [RHEA:16413]
  (R)-lipoyl-5'-AMP + L-lysyl-[lipoyl-carrier protein] = N(6)-[(R)-lipoyl]-L-lysyl-[lipoyl-carrier protein] + AMP + 2 H(+) [RHEA:20473]
